Organism: Fragaria vesca
Source: MapMan bin assignment (PLAZA 5.0)

6-dehydrogenase (4):
FvH4_3g02200, FvH4_4g30330, FvH4_5g14230, FvH4_7g08190

Myo-inositol oxidation pathway (7):
FvH4_5g20650, FvH4_1g06630, FvH4_4g36370, FvH4_6g51800, FvH4_2g28000, FvH4_6g32720, FvH4_5g01690

MapMan bin: Carbohydrate metabolism > nucleotide sugar biosynthesis > UDP-D-glucuronic acid biosynthesis
Identifier: 3.13.3
Parent bin: Carbohydrate metabolism > nucleotide sugar biosynthesis
Child terms with annotated genes: Carbohydrate metabolism > nucleotide sugar biosynthesis > UDP-D-glucuronic acid biosynthesis > UDP-D-glucose 6-dehydrogenase (4); Carbohydrate metabolism > nucleotide sugar biosynthesis > UDP-D-glucuronic acid biosynthesis > myo-inositol oxidation pathway (MIOP) (7)
